L-proline degradation into L-glutamate in Pseudoalteromonas espejiana

Class: Amino-acid degradation. Proteins placed by automatic annotation (unreviewed entries).

Sub-pathway: L-glutamate from L-proline
Step 2 of 2: L-glutamate gamma-semialdehyde dehydrogenase (EC 1.2.1.88); proline dehydrogenase (EC 1.5.5.2). Genes: putA (PES01_15950, A0A510XUN3)
  L-glutamate 5-semialdehyde + NAD(+) + H2O = L-glutamate + NADH + 2 H(+) [RHEA:30235]
  L-proline + a quinone = (S)-1-pyrroline-5-carboxylate + a quinol + H(+) [RHEA:23784]
